MapMan bin: Lipid metabolism > glycerolipid biosynthesis > phosphatidylglycerol > phosphatidylglycerophosphate phosphatase (PTPMT)
Species: Trifolium pratense
Database: MapMan bin assignment (PLAZA 5.0)
Identifier: 5.2.7.4
Parent bin: Lipid metabolism > glycerolipid biosynthesis > phosphatidylglycerol

Genes assigned to this bin (2):
- TPR.G23494
- TPR.G37672
